Organism: Tripterygium wilfordii
Source: MapMan bin assignment (PLAZA 5.0)

Genes assigned to this bin (1):
- TWI23G0569

MapMan bin: RNA processing > organelle machinery > RNA modification > C-to-U RNA editing > PPR-type RNA editing factor activities > RNA editing factor (CRR4)
Identifier: 16.11.3.3.4.56
Parent bin: RNA processing > organelle machinery > RNA modification > C-to-U RNA editing > PPR-type RNA editing factor activities
